# Vradi0223s00280 targets

Organism: Vigna radiata
Source: PlantRegMap
Method: promoter scan with the factor's binding motif, no further support

Genes with the motif in their promoter (108):
Vradi05g08130, Vradi08g02860, Vradi0043s00230, Vradi0153s00130, Vradi04g01820, Vradi04g05220, Vradi06g09820, Vradi11g06200, Vradi06g13940, Vradi0223s00210, Vradi03g07730, Vradi10g05570, Vradi07g11220, Vradi0310s00070, Vradi01g13060, Vradi07g16730, Vradi02g03100, Vradi09g00790, Vradi06g16230, Vradi10g06580, Vradi01g00870, Vradi08g19830, Vradi10g02960, Vradi05g14280, Vradi01g07990,
Vradi09g07650, Vradi02g01840, Vradi05g14460, Vradi05g07890, Vradi06g09800, Vradi0155s00020, Vradi08g17780, Vradi07g03430, Vradi06g03330, Vradi01g13140, Vradi04g09010, Vradi02g14100, Vradi06g04510, Vradi01g11420, Vradi11g04840, Vradi11g05290, Vradi08g22190, Vradi05g03100, Vradi0194s00270, Vradi11g03780, Vradi07g10970, Vradi07g04080, Vradi05g05300, Vradi05g14800, Vradi01g09620,
Vradi08g05760, Vradi0133s00260, Vradi01g09210, Vradi02g14110, Vradi01g12330, Vradi05g15700, Vradi04g06490, Vradi10g01290, Vradi09g00250, Vradi11g06420, Vradi07g01300, Vradi05g12450, Vradi07g02190, Vradi10g04770, Vradi0161s00300, Vradi0133s00250, Vradi0206s00170, Vradi06g15790, Vradi07g24130, Vradi0133s00040, Vradi07g01710, Vradi07g17970, Vradi05g04180, Vradi07g16930, Vradi0246s00330,
Vradi05g05350, Vradi05g01980, Vradi06g04590, Vradi0246s00220, Vradi03g02280, Vradi01g14620, Vradi08g08840, Vradi09g08670, Vradi0273s00010, Vradi06g12420, Vradi06g13070, Vradi05g23410, Vradi07g13680, Vradi01g03470, Vradi05g03850, Vradi08g14820, Vradi03g03140, Vradi02g12520, Vradi10g05030, Vradi08g20770, Vradi0048s00580, Vradi03g06220, Vradi02g13510, Vradi08g10920, Vradi02g05500,
Vradi03g09060, Vradi0183s00370, Vradi08g23410, Vradi02g08280, Vradi08g04790, Vradi10g07500, Vradi09g00610, Vradi03g04300
